Pathway: Homologous recombination - Klebsiella aerogenes KCTC 2190
KEGG pathway eae03440
Organism: Klebsiella aerogenes KCTC 2190 (Prokaryotes > Bacteria > Enterobacteria > Klebsiella)
The steps and any description are KEGG's general ones. This genome's genes are matched to them by orthology.
Class: Genetic Information Processing > Replication and repair

[Genes]
* EAE_02805: ssDNA exonuclease RecJ [K07462; EC 3.1.-.-]
* EAE_08515: single-stranded DNA-binding protein [K03111]
* recF (EAE_07025): recombination protein F [K03629]
* recO (EAE_00920): DNA repair protein RecO [K03584]
* recR (EAE_13000): recombination protein RecR [K06187]
* recA (EAE_01520): recombinase A [K03553]
* EAE_07315: DNA polymerase I [K02335; EC 2.7.7.7]
* ruvA (EAE_22855): Holliday junction DNA helicase RuvA [K03550]
* ruvB (EAE_22850): Holliday junction DNA helicase RuvB [K03551; EC 5.6.2.4]
* ruvC (EAE_22860): Holliday junction resolvase [K01159; EC 3.1.21.10]
* EAE_06455: ATP-dependent DNA helicase RecG [K03655; EC 5.6.2.4]
* recB (EAE_02100): exonuclease V subunit beta [K03582; EC 3.1.11.5]
* recC (EAE_02110): exonuclease V subunit gamma [K03583; EC 3.1.11.5]
* recD (EAE_02095): exonuclease V subunit alpha [K03581; EC 3.1.11.5]
* dnaE (EAE_11715): DNA polymerase III subunit alpha [K02337; EC 2.7.7.7]
* EAE_07030: DNA polymerase III subunit beta [K02338; EC 2.7.7.7]
* EAE_12990: DNA polymerase III subunits gamma and tau [K02343; EC 2.7.7.7]
* holA (EAE_13885): DNA polymerase III subunit delta [K02340; EC 2.7.7.7]
* EAE_16405: DNA polymerase III subunit delta' [K02341; EC 2.7.7.7]
* EAE_11850: DNA polymerase III subunit epsilon [K02342; EC 2.7.7.7]
* EAE_22770: DNA polymerase III subunit theta [K02345; EC 2.7.7.7]
* EAE_09760: DNA polymerase III subunit chi [K02339; EC 2.7.7.7]
* EAE_10540: DNA polymerase III subunit psi [K02344; EC 2.7.7.7]
* EAE_07580: primosome assembly protein PriA [K04066; EC 5.6.2.4]
* EAE_09445: primosomal replication protein N [K02686]
* EAE_12975: primosomal replication protein N'' [K04067]
* EAE_10475: primosomal protein DnaI [K02317]
